Organism: Coffea arabica. Proteins placed by automatic annotation (unreviewed entries).

Member: glutathione gamma-glutamate hydrolase (EC 3.4.19.13); gamma-glutamyltransferase (EC 2.3.2.2). Genes: LOC113698367 (A0A6P6T6Y4)
  glutathione + H2O = L-cysteinylglycine + L-glutamate [RHEA:28807]
  an N-terminal (5-L-glutamyl)-[peptide] + an alpha-amino acid = 5-L-glutamyl amino acid + an N-terminal L-alpha-aminoacyl-[peptide] [RHEA:23904]
  an S-substituted glutathione + H2O = an S-substituted L-cysteinylglycine + L-glutamate [RHEA:59468]
Member: glutathione gamma-glutamate hydrolase (EC 3.4.19.13); gamma-glutamyltransferase (EC 2.3.2.2). Genes: LOC113697555 (A0A6P6T3W7), LOC113701361 (A0A6P6TI99)
  glutathione + H2O = L-cysteinylglycine + L-glutamate [RHEA:28807]
  an S-substituted glutathione + H2O = an S-substituted L-cysteinylglycine + L-glutamate [RHEA:59468]
  an N-terminal (5-L-glutamyl)-[peptide] + an alpha-amino acid = 5-L-glutamyl amino acid + an N-terminal L-alpha-aminoacyl-[peptide] [RHEA:23904]

Pathway: glutathione metabolism (sulfur metabolism) in Coffea arabica.
